Organism: Fragaria vesca
Source: MapMan bin assignment (PLAZA 5.0)

Subgroup 1 (62):
FvH4_2g21561, FvH4_2g17950, FvH4_6g47880, FvH4_2g21600, FvH4_5g10260, FvH4_4g10820, FvH4_2g06050, FvH4_2g21550, FvH4_7g10030, FvH4_7g15860, FvH4_7g10080, FvH4_4g27491, FvH4_7g30930, FvH4_2g26080, FvH4_7g26410, FvH4_4g03460, FvH4_4g18780, FvH4_6g02270, FvH4_3g08790, FvH4_3g23440, FvH4_5g09520, FvH4_2g40810, FvH4_2g21590, FvH4_3g08750, FvH4_5g12940,
FvH4_7g10040, FvH4_4g25630, FvH4_6g35670, FvH4_5g09511, FvH4_5g32950, FvH4_7g26920, FvH4_3g19450, FvH4_5g03920, FvH4_4g17630, FvH4_2g29150, FvH4_4g22310, FvH4_2g22290, FvH4_3g40810, FvH4_5g12250, FvH4_5g03840, FvH4_1g15960, FvH4_1g23350, FvH4_2g06060, FvH4_1g03190, FvH4_6g29930, FvH4_6g28880, FvH4_5g19840, FvH4_4g03450, FvH4_7g16860, FvH4_4g08080,
FvH4_2g21560, FvH4_6g42000, FvH4_7g26940, FvH4_6g02490, FvH4_4g03470, FvH4_3g08290, FvH4_4g22650, FvH4_7g10070, FvH4_5g19800, FvH4_7g26930, FvH4_4g10480, FvH4_2g13240

Subgroup 2 (29):
FvH4_1g05820, FvH4_1g09180, FvH4_1g16370, FvH4_1g21210, FvH4_2g34020, FvH4_2g35620, FvH4_2g38880, FvH4_5g01440, FvH4_5g01460, FvH4_5g04470, FvH4_5g19440, FvH4_5g19460, FvH4_5g33180, FvH4_5g33220, FvH4_5g33240, FvH4_5g37820, FvH4_6g01400, FvH4_6g10690, FvH4_6g18000, FvH4_6g23290, FvH4_6g26090, FvH4_6g32030, FvH4_6g43870, FvH4_7g09550, FvH4_7g16810,
FvH4_7g24760, FvH4_7g25200, FvH4_7g28950, FvH4_7g28960

Subgroup 3 (18):
FvH4_1g16350 FvH4_1g18270 FvH4_1g19530 FvH4_2g32640 FvH4_3g33940 FvH4_3g43100 FvH4_4g08100 FvH4_4g08800 FvH4_4g31880 FvH4_6g00160 FvH4_6g15180 FvH4_6g23031 FvH4_6g24090 FvH4_6g28200 FvH4_6g34710 FvH4_6g49200 FvH4_7g04950 FvH4_7g20380

Subgroup 4 (1):
FvH4_2g18520

Subgroup 5 (5):
FvH4_3g44200, FvH4_4g28030, FvH4_5g30960, FvH4_5g33680, FvH4_6g45390

MapMan bin: RNA biosynthesis > transcriptional regulation > AP2/ERF  transcription factor superfamily
Identifier: 15.5.7
Parent bin: RNA biosynthesis > transcriptional regulation
Child terms with annotated genes: RNA biosynthesis > transcriptional regulation > AP2/ERF  transcription factor superfamily > transcription factor (ERF) (62); RNA biosynthesis > transcriptional regulation > AP2/ERF  transcription factor superfamily > transcription factor (DREB) (29); RNA biosynthesis > transcriptional regulation > AP2/ERF  transcription factor superfamily > transcription factor (AP2) (18); RNA biosynthesis > transcriptional regulation > AP2/ERF  transcription factor superfamily > transcription factor (APD1) (1); RNA biosynthesis > transcriptional regulation > AP2/ERF  transcription factor superfamily > transcription factor (AP2-RAV) (5)
